MapMan bin: Redox homeostasis > thiol-based redox regulation > peroxiredoxin activities
Species: Solanum tuberosum
Database: MapMan bin assignment (PLAZA 5.0)
Identifier: 10.4.2
Parent bin: Redox homeostasis > thiol-based redox regulation
Child terms with annotated genes: Redox homeostasis > thiol-based redox regulation > peroxiredoxin activities > typical 2-Cys peroxiredoxin (2-CysPrx) (2); Redox homeostasis > thiol-based redox regulation > peroxiredoxin activities > atypical 2-Cys peroxiredoxin (PrxQ) (1); Redox homeostasis > thiol-based redox regulation > peroxiredoxin activities > 1-Cys peroxiredoxin (1-CysPrx) (1); Redox homeostasis > thiol-based redox regulation > peroxiredoxin activities > type-2 peroxiredoxin (PrxII) (4)

Redox homeostasis > thiol-based redox regulation > peroxiredoxin activities > typical 2-Cys peroxiredoxin (2-CysPrx) (2):
LOC102583123, LOC102583732

Redox homeostasis > thiol-based redox regulation > peroxiredoxin activities > atypical 2-Cys peroxiredoxin (PrxQ) (1):
LOC102589036

Redox homeostasis > thiol-based redox regulation > peroxiredoxin activities > 1-Cys peroxiredoxin (1-CysPrx) (1):
PGSC0003DMG400027720

Redox homeostasis > thiol-based redox regulation > peroxiredoxin activities > type-2 peroxiredoxin (PrxII) (4):
LOC102583739, LOC102596276, LOC102596361, PGSC0003DMG400005097
